One subsystem of EMBL GEMs Pacificimonas flava JLT2012, a genome-scale metabolic model of Pacificimonas flava JLT2012: 121 reactions and 93 genes.
The model file names no subsystems; reactions are grouped by the subsystem or pathway that their identifiers have in BiGG, VMH, KEGG or MetaCyc, so a group may be only a fragment of its pathway.

1. 4-amino-4-deoxychorismate synthase, EC 2.6.1.85
   Chorismate + L-Glutamine → 4-amino-4-deoxychorismate + L-Glutamate  (cytosol)
   Genes: WP_088711985.1

2. 4-aminobenzoate synthase, EC 4.1.3.38
   4-amino-4-deoxychorismate → 4-Aminobenzoate + H+ + Pyruvate  (cytosol)
   Genes: WP_088711985.1 or WP_088713339.1

3. Dihydropteroate synthase, EC 2.5.1.15
   4-Aminobenzoate + 6-hydroxymethyl-dihydropterin pyrophosphate → Dihydropteroate + Diphosphate  (cytosol)
   Genes: WP_088711043.1

4. Dihydrofolate synthase, EC 6.3.2.17
   ATP + Dihydropteroate + L-Glutamate → ADP + 7,8-Dihydrofolate + H+ + Phosphate  (cytosol)
   Genes: WP_088710907.1

5. Dihydrofolate reductase, EC 1.5.1.3
   7,8-Dihydrofolate + H+ + NADPH ⇌ NADP+ + 5,6,7,8-Tetrahydrofolate  (cytosol)
   Genes: WP_088711739.1

6. 1-deoxy-D-xylulose 5-phosphate synthase, EC 2.2.1.7
   Glyceraldehyde 3-phosphate + H+ + Pyruvate → CO2 + 1-deoxy-D-xylulose 5-phosphate  (cytosol)
   Genes: WP_088712766.1

7. 1-deoxy-D-xylulose reductoisomerase, EC 1.1.1.267
   1-deoxy-D-xylulose 5-phosphate + H+ + NADPH → 2-C-methyl-D-erythritol 4-phosphate + NADP+  (cytosol)
   Genes: WP_088712823.1

8. 2-C-methyl-D-erythritol 4-phosphate cytidylyltransferase, EC 2.7.7.60
   2-C-methyl-D-erythritol 4-phosphate + CTP + H+ → 4-(cytidine 5'-diphospho)-2-C-methyl-D-erythritol + Diphosphate  (cytosol)

9. 4-(cytidine 5'-diphospho)-2-C-methyl-D-erythritol kinase, EC 2.7.1.148
   4-(cytidine 5'-diphospho)-2-C-methyl-D-erythritol + ATP → 2-phospho-4-(cytidine 5'-diphospho)-2-C-methyl-D-erythritol + ADP + H+  (cytosol)
   Genes: WP_088713128.1

10. 2-C-methyl-D-erythritol 2,4-cyclodiphosphate synthase, EC 4.6.1.12
   2-phospho-4-(cytidine 5'-diphospho)-2-C-methyl-D-erythritol → 2-C-methyl-D-erythritol 2,4-cyclodiphosphate + CMP  (cytosol)
   Genes: WP_088712629.1

11. 2C-methyl-D-erythritol 2,4 cyclodiphosphate dehydratase
   2-C-methyl-D-erythritol 2,4-cyclodiphosphate + NADH → 1-hydroxy-2-methyl-2-(E)-butenyl 4-diphosphate + H2O + NAD+  (cytosol)
   Genes: WP_088712547.1

12. 1-hydroxy-2-methyl-2-(E)-butenyl 4-diphosphate reductase (dmpp), EC 1.17.1.2
   H+ + 1-hydroxy-2-methyl-2-(E)-butenyl 4-diphosphate + NADH → Dimethylallyl diphosphate + H2O + NAD+  (cytosol)
   Genes: WP_088710899.1 or WP_088711229.1

13. Dimethylallyltranstransferase, EC 2.5.1.1
   Dimethylallyl diphosphate + Isopentenyl diphosphate → Geranyl diphosphate + Diphosphate  (cytosol)
   Genes: WP_088711880.1 or WP_088712598.1

14. Geranyltranstransferase, EC 2.5.1.10
   Geranyl diphosphate + Isopentenyl diphosphate → Farnesyl diphosphate + Diphosphate  (cytosol)
   Genes: WP_088711880.1 or WP_088712598.1 or WP_088713572.1

15. Heme O synthase, EC 2.5.1.-
   Farnesyl diphosphate + H2O + Protoheme → Heme O + Diphosphate  (cytosol)
   Genes: WP_088711091.1

16. Octaprenyl pyrophosphate synthase, EC 2.5.1.90
   Farnesyl diphosphate + 5 Isopentenyl diphosphate → All-trans-Octaprenyl diphosphate + 5 Diphosphate  (cytosol)
   Genes: WP_088712598.1

17. 1,4-dihydroxy-2-naphthoate octaprenyltransferase
   1,4-Dihydroxy-2-naphthoate + All-trans-Octaprenyl diphosphate → 2-Demethylmenaquinone 8 + CO2 + H+ + Diphosphate  (cytosol)

18. S-adenosylmethione:2-demethylmenaquinone methyltransferase
   2-Demethylmenaquinone 8 + S-Adenosyl-L-methionine → S-Adenosyl-L-homocysteine + H+ + Menaquinone 8  (cytosol)
   Genes: WP_088711625.1

19. L-aspartate oxidase
   L-Aspartate + Menaquinone 8 → H+ + Iminoaspartate + Menaquinol 8  (cytosol)
   Genes: WP_088711584.1

20. Quinolinate synthase, EC 2.5.1.72
   Dihydroxyacetone phosphate + Iminoaspartate → 2 H2O + Phosphate + Quinolinate  (cytosol)
   Genes: WP_088711867.1

21. Nicotinate-nucleotide diphosphorylase (carboxylating), EC 2.4.2.19
   2 H+ + 5-Phospho-alpha-D-ribose 1-diphosphate + Quinolinate → CO2 + Nicotinate D-ribonucleotide + Diphosphate  (cytosol)
   Genes: WP_088711864.1

22. Undecaprenyl diphosphate synthase, EC 2.5.1, 2.5.1.31, 2.5.1.
   Farnesyl diphosphate + 8 Isopentenyl diphosphate → 8 Diphosphate + Undecaprenyl diphosphate  (cytosol)
   Genes: WP_088712822.1

23. 1-hydroxy-2-methyl-2-(E)-butenyl 4-diphosphate reductase (ipdp), EC 1.17.1.2
   H+ + 1-hydroxy-2-methyl-2-(E)-butenyl 4-diphosphate + NADH → H2O + Isopentenyl diphosphate + NAD+  (cytosol)
   Genes: WP_088710899.1 or WP_088711229.1

24. Pyridoxine 5'-phosphate synthase
   1-deoxy-D-xylulose 5-phosphate + NAD+ + O-Phospho-4-hydroxy-L-threonine → CO2 + H+ + 2 H2O + NADH + Pyridoxine 5'-phosphate + Phosphate  (cytosol)

25. Pyridoxine 5'-phosphate oxidase, EC 1.4.3.5
   O2 + Pyridoxine 5'-phosphate → Hydrogen peroxide + Pyridoxal 5'-phosphate  (cytosol)
   Genes: WP_088713620.1

26. D-alanine transaminase
   D-Alanine + Pyridoxal 5'-phosphate → Pyridoxamine 5'-phosphate + Pyruvate  (cytosol)
   Genes: WP_088712530.1

27. Pyridoxamine 5'-phosphate oxidase, EC 1.4.3.5
   H2O + O2 + Pyridoxamine 5'-phosphate → Hydrogen peroxide + Ammonium + Pyridoxal 5'-phosphate  (cytosol)
   Genes: WP_088713620.1

28. Alanine transaminase
   L-Alanine + Pyridoxal 5'-phosphate → Pyridoxamine 5'-phosphate + Pyruvate  (cytosol)
   Genes: WP_088712530.1

29. Thiazole phosphate synthesis
   ATP + Dehydroglycine + 1-deoxy-D-xylulose 5-phosphate + H+ + IscS with bound sulfur + NADPH → 4-Methyl-5-(2-phosphoethyl)-thiazole + AMP + CO2 + 2 H2O + IscS sulfur acceptor protein + NADP+ + Diphosphate  (cytosol)

30. Thiamine-phosphate diphosphorylase, EC 2.5.1.3
   2-Methyl-4-amino-5-hydroxymethylpyrimidine diphosphate + 4-Methyl-5-(2-phosphoethyl)-thiazole + H+ → Diphosphate + Thiamin monophosphate  (cytosol)
   Genes: WP_088711046.1 or WP_088712688.1

31. Thiamine-phosphate kinase, EC 2.7.4.16
   ATP + Thiamin monophosphate → ADP + Thiamine diphosphate  (cytosol)
   Genes: WP_088712408.1

32. Acidphosphatase, EC 3.1.3.2
   2 H2O + Thiamine diphosphate → H+ + 2 Phosphate + Thiamin  (cytosol)

33. ISC Cysteine desulfuration
   L-Cysteine + IscS sulfur acceptor protein → L-Alanine + IscS with bound sulfur  (cytosol)
   Genes: WP_088712730.1 or WP_088712731.1

34. MoaD sulfuration (nadh, assumed)
   IscS with bound sulfur + MoaD Protein with bound AMP + NADH → AMP + IscS sulfur acceptor protein + MoaD Protein with thiocarboxylate + NAD+  (cytosol)

35. Molybdopterin synthase
   Cyclic pyranopterin monophosphate + Cu2+ + 2 MoaD Protein with thiocarboxylate → 5 H+ + 2 MoaD Protein with carboxylate + Molybdopterin  (cytosol)

36. Molybdopterin synthase sulfurylase
   ATP + H+ + MoaD Protein with carboxylate → MoaD Protein with bound AMP + Diphosphate  (cytosol)
   Genes: WP_088711620.1

37. Molybdopterin adenylyltransferase, EC 2.7.7.75
   ATP + H+ + Molybdopterin → Adenylated molybdopterin + Diphosphate  (cytosol)
   Genes: WP_088713132.1

38. Molybdenum cofactor synthase
   2 H+ + Molybdate + Adenylated molybdopterin → AMP + Cu2+ + H2O + Molybdenum cofactor  (cytosol)
   Genes: WP_088712801.1

39. Molybdopterin cytidine dinucleotide synthase
   CTP + H+ + Molybdenum cofactor → Molybdopterin cytosine dinucleotide + Diphosphate  (cytosol)

40. Gamma-glutamylcysteine synthetase, EC 6.3.2.2
   ATP + L-Cysteine + L-Glutamate → ADP + Gamma-L-Glutamyl-L-cysteine + H+ + Phosphate  (cytosol)

41. Glutathione synthetase, EC 6.3.2.3
   ATP + Gamma-L-Glutamyl-L-cysteine + Glycine → ADP + Reduced glutathione + H+ + Phosphate  (cytosol)
   Genes: WP_088711572.1

42. Formaldehyde glutathione ligase (spontaneous), EC 4.4.1.22
   Formaldehyde + Reduced glutathione ⇌ Hydroxymethylglutathione  (cytosol)
   Genes: none (spontaneous)

43. Formaldehyde dehydrogenase, EC 1.1.1, 1.1.1.284
   Hydroxymethylglutathione + NAD+ ⇌ S-Formylglutathione + H+ + NADH  (cytosol)
   Genes: WP_088712746.1

44. S-Formylglutathione hydralase, EC 3.1.2.12
   S-Formylglutathione + H2O → Formate + Reduced glutathione + H+  (cytosol)
   Genes: WP_088712743.1 or WP_088713652.1

45. Glutathione oxidoreductase, EC 1.8.1.7
   Oxidized glutathione + H+ + NADPH ⇌ 2 Reduced glutathione + NADP+  (cytosol)
   Genes: WP_088712517.1 or WP_088712653.1

46. Glutamyl-tRNA synthetase, EC 6.1.1.24
   ATP + L-Glutamate + TRNA (Glu) → AMP + L-Glutamyl-tRNA(Glu) + Diphosphate  (cytosol)
   Genes: WP_088712292.1 or WP_088712798.1

47. Glutamyl-tRNA reductase, EC 1.2.1.70
   L-Glutamyl-tRNA(Glu) + H+ + NADPH → L-Glutamate 1-semialdehyde + NADP+ + TRNA (Glu)  (cytosol)

48. Glutamate-1-semialdehyde aminotransferase, EC 5.4.3.8
   L-Glutamate 1-semialdehyde ⇌ 5-Amino-4-oxopentanoate  (cytosol)

49. Porphobilinogen synthase, EC 4.2.1.24
   2 5-Amino-4-oxopentanoate → H+ + 2 H2O + Porphobilinogen  (cytosol)
   Genes: WP_088712469.1

50. Hydroxymethylbilane synthase, EC 4.3.1.8
   H2O + 4 Porphobilinogen → Hydroxymethylbilane + 4 Ammonium  (cytosol)
   Genes: WP_088713330.1

51. Uroporphyrinogen-III synthase, EC 4.2.1.75
   Hydroxymethylbilane → H2O + Uroporphyrinogen III  (cytosol)
   Genes: WP_088713413.1

52. Uroporphyrinogen methyltransferase, EC 2.1.1.107
   2 S-Adenosyl-L-methionine + Uroporphyrinogen III → 2 S-Adenosyl-L-homocysteine + Dihydrosirohydrochlorin + H+  (cytosol)
   Genes: WP_088713413.1

53. Sirohydrochlorin dehydrogenase (NAD), EC 1.3.1.76
   Dihydrosirohydrochlorin + NAD+ → H+ + NADH + Sirohydrochlorin  (cytosol)
   Genes: WP_088713413.1

54. Sirohydrochlorin ferrochelatase, EC 4.99.1.4
   Fe2+ + Sirohydrochlorin → 3 H+ + Siroheme  (cytosol)
   Genes: WP_088713413.1

55. Uroporphyrinogen decarboxylase (uroporphyrinogen III), EC 4.1.1.37
   4 H+ + Uroporphyrinogen III → 4 CO2 + Coproporphyrinogen III  (cytosol)
   Genes: WP_088711475.1

56. Coproporphyrinogen oxidase (O2 required), EC 1.3.3.3
   Coproporphyrinogen III + 2 H+ + O2 → 2 CO2 + 2 H2O + Protoporphyrinogen IX  (cytosol)
   Genes: WP_088711848.1

57. Protoporphyrinogen oxidase (aerobic), EC 1.3.3.4
   1.5 O2 + Protoporphyrinogen IX → 3 H2O + Protoporphyrin  (cytosol)
   Genes: WP_088711476.1 or WP_088712072.1

58. Ferrochelatase, EC 4.99.1.1
   Fe2+ + Protoporphyrin → 2 H+ + Protoheme  (cytosol)
   Genes: WP_088710827.1

59. Oxygen Independent coproporphyrinogen-III oxidase, EC 1.3.99.22
   2 S-Adenosyl-L-methionine + Coproporphyrinogen III → 2 CO2 + 2 5'-Deoxyadenosine + 2 L-Methionine + Protoporphyrinogen IX  (cytosol)
   Genes: WP_088713682.1

60. 5'-deoxyadenosine nuclosidase
   5'-Deoxyadenosine + H2O → 5'-deoxyribose + Adenine  (cytosol)

61. O-Phospho-4-hydroxy-L-threonine:2-oxoglutarate aminotransferase, EC 2.6.1.52
   L-Glutamate + 2-Oxo-3-hydroxy-4-phosphobutanoate ⇌ 2-Oxoglutarate + O-Phospho-4-hydroxy-L-threonine  (cytosol)

62. 4-Hydroxy-L-threonine synthase, EC 4.2.3.1
   H2O + O-Phospho-4-hydroxy-L-threonine → 4-Hydroxy-L-threonine + Phosphate  (cytosol)
   Genes: WP_088711095.1

63. 4-Hydroxy-L-threonine kinase, EC 2.7.1
   4-Hydroxy-L-threonine + ATP → ADP + H+ + O-Phospho-4-hydroxy-L-threonine  (cytosol)

64. 4-amino-2-methyl-5-phosphomethylpyrimidine synthetase
   5-amino-1-(5-phospho-D-ribosyl)imidazole + H2O → 4-Amino-2-methyl-5-phosphomethylpyrimidine + 2 Formate + 4 H+  (cytosol)
   Genes: WP_088713579.1

65. Phosphomethylpyrimidine kinase, EC 2.7.4.7
   4-Amino-2-methyl-5-phosphomethylpyrimidine + ATP → 2-Methyl-4-amino-5-hydroxymethylpyrimidine diphosphate + ADP  (cytosol)
   Genes: WP_088711046.1

66. 4-amino-2-methyl-5-phosphomethylpyrimidine synthetase
   5-amino-1-(5-phospho-D-ribosyl)imidazole + H2O + NAD+ → 4-Amino-2-methyl-5-phosphomethylpyrimidine + 2 Formate + 3 H+ + NADH  (cytosol)
   Genes: WP_088713579.1

67. L-aspartate oxidase
   L-Aspartate + Ubiquinone-8 → H+ + Iminoaspartate + Ubiquinol-8  (cytosol)
   Genes: WP_088711584.1

68. L-aspartate oxidase, EC 1.5.99
   L-Aspartate + Fumarate → H+ + Iminoaspartate + Succinate  (cytosol)
   Genes: WP_088711584.1

69. L-aspartate oxidase, EC 1.4.3.16
   L-Aspartate + O2 → H+ + Hydrogen peroxide + Iminoaspartate  (cytosol)
   Genes: WP_088711584.1

70. Biotin synthase (ala-L producing)
   L-Cysteine + Dethiobiotin → L-Alanine + Biotin + 2 H+  (cytosol)
   Genes: WP_088713654.1

71. Biotin synthase, EC 2.8.1.6
   Dethiobiotin + 2 Sulfur ⇌ Biotin + Hydrogen sulfide  (cytosol)

72. Biotin synthase, EC 2.8.1.6
   S-Adenosyl-L-methionine + Dethiobiotin + Sulfur → Biotin + 5'-Deoxyadenosine + H+ + L-Methionine  (cytosol)
   Genes: WP_088713654.1

73. Cyclic pyranopterin monophosphate synthase, EC 4.1.99.18
   GTP + H2O → Cyclic pyranopterin monophosphate + Diphosphate  (cytosol)
   Genes: WP_088712720.1 and WP_088712802.1

74. 3,4-Dihydroxy-2-butanone-4-phosphate synthase, EC 4.1.99.12
   D-Ribulose 5-phosphate → 3,4-dihydroxy-2-butanone 4-phosphate + Formate + H+  (cytosol)
   Genes: WP_088711809.1

75. Riboflavin synthase, EC 2.5.1.78
   4-(1-D-Ribitylamino)-5-aminouracil + 3,4-dihydroxy-2-butanone 4-phosphate → 6,7-Dimethyl-8-(1-D-ribityl)lumazine + 2 H2O + Phosphate  (cytosol)
   Genes: WP_088712406.1

76. Riboflavin synthase, EC 2.5.1.9
   2 6,7-Dimethyl-8-(1-D-ribityl)lumazine → 4-(1-D-Ribitylamino)-5-aminouracil + Riboflavin  (cytosol)
   Genes: WP_088712405.1 or WP_088712406.1

77. Riboflavin kinase, EC 2.7.1.26
   ATP + Riboflavin → ADP + FMN + H+  (cytosol)
   Genes: WP_088711741.1

78. FMN adenylyltransferase, EC 2.7.7.2
   ATP + FMN + H+ → FAD + Diphosphate  (cytosol)
   Genes: WP_088711741.1

79. FMN reductase, EC 1.5.1.42
   FMN + H+ + NADH → Reduced FMN + NAD+  (cytosol)
   Genes: WP_088711594.1

80. Erythrose 4-phosphate dehydrogenase, EC 1.2.1.72
   D-Erythrose 4-phosphate + H2O + NAD+ ⇌ 4-Phospho-D-erythronate + 2 H+ + NADH  (cytosol)
   Genes: WP_088712686.1

81. Erythronate 4-phosphate (4per) dehydrogenase, EC 1.1.1.290
   4-Phospho-D-erythronate + NAD+ ⇌ H+ + NADH + 2-Oxo-3-hydroxy-4-phosphobutanoate  (cytosol)

82. FAD reductase, EC 1.5.1.45
   FAD + H+ + NADH → FADH2 + NAD+  (cytosol)
   Genes: WP_088713069.1

83. GDP diphosphokinase, EC 2.7.6.5
   ATP + GDP → AMP + H+ + Guanosine 3',5'-bis(diphosphate)  (cytosol)
   Genes: WP_088710815.1

84. Guanosine-3',5'-bis(diphosphate) 3'-diphosphatase, EC 3.1.7.2
   H2O + Guanosine 3',5'-bis(diphosphate) → GDP + Diphosphate  (cytosol)
   Genes: WP_088710815.1

85. GTP cyclohydrolase I, EC 3.5.4.16
   GTP + H2O → 2-Amino-4-hydroxy-6-(erythro-1,2,3-trihydroxypropyl)dihydropteridine triphosphate + Formate + H+  (cytosol)
   Genes: WP_088711498.1 or WP_088713427.1

86. Dihydroneopterin triphosphate pyrophosphatase, EC 3.6.1.67
   2-Amino-4-hydroxy-6-(erythro-1,2,3-trihydroxypropyl)dihydropteridine triphosphate + H2O → Dihydroneopterin monophosphate + H+ + Diphosphate  (cytosol)
   Genes: WP_088711963.1 or WP_088713336.1 or WP_088713684.1

87. Dihydroneopterin monophosphate dephosphorylase, EC 3.6.1.-
   Dihydroneopterin monophosphate + H2O → Dihydroneopterin + Phosphate  (cytosol)
   Genes: WP_088713276.1 or WP_088713336.1 or WP_088713684.1

88. Dihydroneopterin aldolase reversible, EC 4.1.2.25
   Dihydroneopterin ⇌ 6-hydroxymethyl dihydropterin + Glycolaldehyde  (cytosol)
   Genes: WP_088711754.1

89. 6-hydroxymethyl-dihydropterin pyrophosphokinase, EC 2.7.6.3
   6-hydroxymethyl dihydropterin + ATP → 6-hydroxymethyl-dihydropterin pyrophosphate + AMP + H+  (cytosol)
   Genes: WP_088713539.1

90. GTP cyclohydrolase II (25drapp), EC 3.5.4.25
   GTP + 3 H2O → 2,5-Diamino-6-(ribosylamino)-4-(3H)-pyrimidinone 5'-phosphate + Formate + 2 H+ + Diphosphate  (cytosol)
   Genes: WP_088711563.1 or WP_088711809.1

91. Diaminohydroxyphosphoribosylaminopryrimidine deaminase (25drapp), EC 3.5.4.26
   2,5-Diamino-6-(ribosylamino)-4-(3H)-pyrimidinone 5'-phosphate + H+ + H2O → 5-Amino-6-(5'-phosphoribosylamino)uracil + Ammonium  (cytosol)
   Genes: WP_088712404.1

92. 5-amino-6-(5-phosphoribosylamino)uracil reductase, EC 1.1.1.193
   5-Amino-6-(5'-phosphoribosylamino)uracil + H+ + NADPH → 5-Amino-6-(5'-phosphoribitylamino)uracil + NADP+  (cytosol)
   Genes: WP_088712404.1

93. Pyrimidine phosphatase, EC 3.1.3.-
   5-Amino-6-(5'-phosphoribitylamino)uracil + H2O → 4-(1-D-Ribitylamino)-5-aminouracil + Phosphate  (cytosol)

94. GTP diphosphokinase, EC 2.7.6.5
   ATP + GTP → AMP + Guanosine 3'-diphosphate 5'-triphosphate + H+  (cytosol)
   Genes: WP_088710815.1

95. Guanosine 3'-diphosphate 5'-triphosphate 3'-diphosphatase, EC 3.1.7.2
   Guanosine 3'-diphosphate 5'-triphosphate + H2O → GTP + Diphosphate  (cytosol)

96. Hydroxyethylthiazole kinase, EC 2.7.1.50
   4-Methyl-5-(2-hydroxyethyl)-thiazole + ATP → 4-Methyl-5-(2-phosphoethyl)-thiazole + ADP + H+  (cytosol)

97. Hydroxymethylpyrimidine kinase (ATP), EC 2.7.1.49
   4-Amino-5-hydroxymethyl-2-methylpyrimidine + ATP → 4-Amino-2-methyl-5-phosphomethylpyrimidine + ADP + H+  (cytosol)
   Genes: WP_088711046.1

98. Lipoyl(octanoyl) transferase
   H+ + Octanoyl-ACP (n-C8:0ACP) → Acyl carrier protein + Octanoate (protein bound)  (cytosol)
   Genes: WP_088712032.1

99. Lipoate synthase
   [4Fe-4S] iron-sulfur cluster + 2 S-Adenosyl-L-methionine + H+ + NAD+ + Octanoate (protein bound) → [2Fe-2S] iron-sulfur cluster + 2 5'-Deoxyadenosine + 2 Fe2+ + Lipoate (protein bound) + 2 L-Methionine + NADH  (cytosol)
   Genes: WP_088713176.1

100. Biotin synthase
   [2Fe-2S] iron-sulfur cluster + S-Adenosyl-L-methionine + Dethiobiotin → [2Fe-1S] desulfurated iron-sulfur cluster + Biotin + 5'-Deoxyadenosine + H+ + L-Methionine  (cytosol)
   Genes: WP_088713654.1

101. SUF [2Fe-2S] regeneration
   [2Fe-1S] desulfurated iron-sulfur cluster + ATP + H2O + SufBCD scaffold complex + SufSE with bound sulfur → ADP + 5 H+ + Phosphate + SufBCD with bound [2Fe-2S] cluster + SufSE sulfur acceptor complex  (cytosol)
   Genes: WP_088710845.1 and WP_088711385.1 and WP_088711388.1 and WP_088711390.1 and WP_088713316.1

102. SUF [2Fe-2S] Synthesis II
   ATP + FADH2 + 2 Fe2+ + H2O + SufBCD with bound [2Fe-2S] cluster + 2 SufSE with bound sulfur → ADP + FAD + 7 H+ + Phosphate + SufBCD with two bound [2Fe-2S] clusters + 2 SufSE sulfur acceptor complex  (cytosol)

103. SUF [4Fe-4S] Reduction
   FADH2 + 2 H+ + SufBCD with two bound [2Fe-2S] clusters → FAD + SufBCD with bound [4Fe-4S] cluster  (cytosol)
   Genes: WP_088711385.1 and WP_088711388.1 and WP_088711390.1

104. SUF [4Fe-4S] Transfer
   4 H+ + SufBCD with bound [4Fe-4S] cluster → [4Fe-4S] iron-sulfur cluster + SufBCD scaffold complex  (cytosol)
   Genes: WP_088710868.1 and WP_088711385.1 and WP_088711388.1 and WP_088711390.1

105. SUF Cysteine desulfuration
   L-Cysteine + SufSE sulfur acceptor complex → L-Alanine + SufSE with bound sulfur  (cytosol)
   Genes: WP_088710845.1 and WP_088713316.1

106. SUF [2Fe-2S] Transfer
   4 H+ + SufBCD with bound [2Fe-2S] cluster → [2Fe-2S] iron-sulfur cluster + SufBCD scaffold complex  (cytosol)
   Genes: WP_088710868.1 and WP_088711385.1 and WP_088711388.1 and WP_088711390.1

107. 3-methyl-2-oxobutanoate hydroxymethyltransferase, EC 2.1.2.11
   3-Methyl-2-oxobutanoate + H2O + 5,10-Methylenetetrahydrofolate → 2-Dehydropantoate + 5,6,7,8-Tetrahydrofolate  (cytosol)
   Genes: WP_088712235.1

108. 2-dehydropantoate 2-reductase, EC 1.1.1.169
   2-Dehydropantoate + H+ + NADPH → NADP+ + (R)-Pantoate  (cytosol)

109. Pantothenate synthase, EC 6.3.2.1
   Beta-Alanine + ATP + (R)-Pantoate → AMP + H+ + (R)-Pantothenate + Diphosphate  (cytosol)
   Genes: WP_088712065.1

110. Pantothenate kinase, EC 2.7.1.33
   ATP + (R)-Pantothenate → D-4'-Phosphopantothenate + ADP + H+  (cytosol)
   Genes: WP_088712710.1

111. Phosphopantothenate-cysteine ligase, EC 6.3.2.5
   D-4'-Phosphopantothenate + CTP + L-Cysteine → N-((R)-4-Phosphopantothenoyl)-L-cysteine + CMP + H+ + Diphosphate  (cytosol)
   Genes: WP_088711622.1

112. Phosphopantothenoylcysteine decarboxylase, EC 4.1.1.36
   N-((R)-4-Phosphopantothenoyl)-L-cysteine + H+ → CO2 + Pantetheine 4'-phosphate  (cytosol)
   Genes: WP_088711622.1

113. Pantetheine-phosphate adenylyltransferase, EC 2.7.7.3
   ATP + H+ + Pantetheine 4'-phosphate → Dephospho-CoA + Diphosphate  (cytosol)
   Genes: WP_088711881.1

114. Dephospho-CoA kinase, EC 2.7.1.24
   ATP + Dephospho-CoA → ADP + CoA + H+  (cytosol)
   Genes: WP_088711472.1

115. NAD diphosphatase, EC 3.6.1.9
   H2O + NAD+ → AMP + 2 H+ + NMN  (cytosol)
   Genes: WP_088712780.1 or WP_088713248.1

116. Nicotinamide-nucleotide adenylyltransferase, EC 2.7.7.18
   ATP + H+ + NMN → NAD+ + Diphosphate  (cytosol)
   Genes: WP_088711033.1

117. NAD kinase, EC 2.7.1.23
   ATP + NAD+ → ADP + H+ + NADP+  (cytosol)
   Genes: WP_088712719.1

118. NAD synthase (nh3), EC 6.3.1.5
   ATP + Deamino-NAD+ + Ammonium → AMP + H+ + NAD+ + Diphosphate  (cytosol)
   Genes: WP_088713616.1

119. Naphthoate synthase, EC 4.1.3.36
   O-Succinylbenzoyl-CoA → CoA + 1,4-Dihydroxy-2-naphthoate  (cytosol)
   Genes: WP_088713030.1

120. Ribosylnicotinamide kinase, EC 2.7.1.22
   ATP + N Ribosylnicotinamide C11H15N2O5 → ADP + H+ + NMN  (cytosol)
   Genes: WP_088711598.1

121. Tyrosine lyase, EC 4.1.99.19
   S-Adenosyl-L-methionine + NADPH + L-Tyrosine → P-Cresol + 5'-Deoxyadenosine + Dehydroglycine + H+ + L-Methionine + NADP+  (cytosol)
   Genes: WP_088713310.1

Subsystem: Cofactor and Prosthetic Group Biosynthesis